7-cyano-7-deazaguanine biosynthesis in Methylobacterium terricola

Class: Purine metabolism. Proteins placed by automatic annotation (unreviewed entries).

Member: 6-carboxytetrahydropterin synthase (EC 4.1.2.50). Genes: FF100_31125 (A0A5C4L782), queD (FF100_06035, A0A5C4LNR4)
  7,8-dihydroneopterin 3'-triphosphate + H2O = 6-carboxy-5,6,7,8-tetrahydropterin + triphosphate + acetaldehyde + 2 H(+) [RHEA:27966]
Member: 7-carboxy-7-deazaguanine synthase (EC 4.3.99.3). Genes: queE (FF100_06030, A0A5C4LNE8)
  6-carboxy-5,6,7,8-tetrahydropterin + H(+) = 7-carboxy-7-carbaguanine + NH4(+) [RHEA:27974]
Member: 7-cyano-7-deazaguanine synthase (EC 6.3.4.20). Genes: queC (FF100_26935, A0A5C4LCM1)
  7-carboxy-7-carbaguanine + NH4(+) + 2 ATP = 7-cyano-7-carbaguanine + 2 AMP + 2 diphosphate + 2 H(+) [RHEA:27982]
